Organism: Metallibacterium scheffleri. Proteins placed by automatic annotation (unreviewed entries).

Member: long-chain-acyl-CoA dehydrogenase (EC 1.3.8.8); medium-chain acyl-CoA dehydrogenase (EC 1.3.8.7). Genes: fadE (B1806_10120, A0A4V3UT86)
  a long-chain 2,3-saturated fatty acyl-CoA + oxidized [electron-transfer flavoprotein] + H(+) = a long-chain (2E)-enoyl-CoA + reduced [electron-transfer flavoprotein] [RHEA:17721]
  a medium-chain 2,3-saturated fatty acyl-CoA + oxidized [electron-transfer flavoprotein] + H(+) = a medium-chain (2E)-enoyl-CoA + reduced [electron-transfer flavoprotein] [RHEA:14477]
Member: 3-hydroxyacyl-CoA dehydrogenase (EC 1.1.1.35). Genes: B1806_14670 (A0A4S3KG61), B1806_08125 (A0A4V6RRA0)
  a (3S)-3-hydroxyacyl-CoA + NAD(+) = a 3-oxoacyl-CoA + NADH + H(+) [RHEA:22432]

Pathway: fatty acid beta-oxidation (lipid metabolism) in Metallibacterium scheffleri.
